A KEGG organism pathway
Organism: Flavobacterium channae (Prokaryotes > Bacteria > Bacteroidota > Flavobacterium)
Derived from the reference map by orthology, which does not show that the pathway is active here.
Only part of this genome's gene assignments is listed here.

Reactions:
beta-Alanine => Pantothenate. ATP + (R)-Pantoate + beta-Alanine <=> AMP + Diphosphate + Pantothenate (R02473, EC 6.3.2.1). Catalysed by pantoate--beta-alanine ligase: panC (LOS89_12145).
L-Aspartate => beta-Alanine. L-Aspartate <=> beta-Alanine + CO2 (R00489, EC 4.1.1.11). Catalysed by aspartate 1-decarboxylase: LOS89_12150; tyrosine decarboxylase / aspartate 1-decarboxylase: LOS89_00520.

Name of this pathway: beta-Alanine metabolism - Flavobacterium channae
KEGG pathway fcb00410
Class: Metabolism > Metabolism of other amino acids
